L-valine degradation in Paramuricea clavata

Class: Amino-acid degradation. Proteins placed by automatic annotation (unreviewed entries).

Member: 3-hydroxyisobutyrate dehydrogenase (EC 1.1.1.31). Genes: PACLA_8A069854 (A0A6S7HXC0)
  3-hydroxy-2-methylpropanoate + NAD(+) = 2-methyl-3-oxopropanoate + NADH + H(+) [RHEA:17681]
Member: 3-hydroxyisobutyryl-CoA hydrolase (EC 3.1.2.4). Genes: PACLA_8A010666 (A0A6S7IYR7)
  3-hydroxy-2-methylpropanoyl-CoA + H2O = 3-hydroxy-2-methylpropanoate + CoA + H(+) [RHEA:20888]
